AMP biosynthesis via salvage pathway in Ezakiella coagulans

Class: Purine metabolism. Proteins placed by automatic annotation (unreviewed entries).

Sub-pathway: AMP from ADP
Step 1 of 1: adenylate kinase (EC 2.7.4.3). Genes: adk (C7381_101189, A0A2U1E6U2)
  AMP + ATP = 2 ADP [RHEA:12973]

Sub-pathway: AMP from adenine
Step 1 of 1: adenine phosphoribosyltransferase (EC 2.4.2.7). Genes: apt (C7381_10957, A0A2U1E1S4)
  AMP + diphosphate = 5-phospho-alpha-D-ribose 1-diphosphate + adenine [RHEA:16609]
